EMBL GEMs Mycoplasma capricolum subsp capricolum ATCC 27343: Purine and Pyrimidine Biosynthesis
Organism: Mycoplasma capricolum subsp capricolum ATCC 27343
10 reactions and 4 genes.
The model file names no subsystems; reactions are grouped by the subsystem or pathway that their identifiers have in BiGG, VMH, KEGG or MetaCyc, so a group may be only a fragment of its pathway.

reaction | equation | compartment | EC | gene rule | PMID
Adenylosuccinate synthase | L-Aspartate + GTP + IMP → N6-(1,2-Dicarboxyethyl)-AMP + GDP + 2 H+ + Phosphate | cytosol | 6.3.4.4 | WP_011387601.1 | -
Adenylsuccinate lyase | N6-(1,2-Dicarboxyethyl)-AMP ⇌ AMP + Fumarate | cytosol | 4.3.2.2 | WP_011387600.1 | -
Adenylosuccinate lyase | (S)-2-[5-Amino-1-(5-phospho-D-ribosyl)imidazole-4-carboxamido]succinate ⇌ 5-Amino-1-(5-Phospho-D-ribosyl)imidazole-4-carboxamide + Fumarate | cytosol | 4.3.2.2 | WP_011387600.1 | -
Phosphoribosylaminoimidazolecarboxamide formyltransferase | 10-Formyltetrahydrofolate + 5-Amino-1-(5-Phospho-D-ribosyl)imidazole-4-carboxamide ⇌ 5-Formamido-1-(5-phospho-D-ribosyl)imidazole-4-carboxamide + 5,6,7,8-Tetrahydrofolate | cytosol | 2.1.2.3 | - | -
IMP cyclohydrolase | H2O + IMP ⇌ 5-Formamido-1-(5-phospho-D-ribosyl)imidazole-4-carboxamide | cytosol | 3.5.4.10 | - | -
Aminoimidazole riboside kinase | ATP + Aminoimidazole-riboside → ADP + 5-amino-1-(5-phospho-D-ribosyl)imidazole + H+ | cytosol | - | - | -
CTP synthase (glutamine) | ATP + L-Glutamine + H2O + UTP → ADP + CTP + L-Glutamate + 2 H+ + Phosphate | cytosol | 6.3.4.2 | WP_011387029.1 | -
GMP synthase | ATP + Ammonium + Xanthosine 5'-phosphate → AMP + GMP + 2 H+ + Diphosphate | cytosol | 6.3.5.2 | - | -
Guanylate kinase  GMPdATP | DATP + GMP ⇌ DADP + GDP | cytosol | 2.7.4.8 | WP_011387096.1 | -
Phosphoribosylaminoimidazolesuccinocarboxamide synthase | 5-amino-1-(5-phospho-D-ribosyl)imidazole-4-carboxylate + L-Aspartate + ATP → (S)-2-[5-Amino-1-(5-phospho-D-ribosyl)imidazole-4-carboxamido]succinate + ADP + H+ + Phosphate | cytosol | 6.3.2.6 | - | -